Phenylacetate degradation in Nocardia tenerifensis

Class: Aromatic compound metabolism. Proteins placed by automatic annotation (unreviewed entries).

Member: phenylacetate--CoA ligase (EC 6.2.1.30). Genes: DFR70_120107 (A0A318JUQ6)
  2-phenylacetate + ATP + CoA = phenylacetyl-CoA + AMP + diphosphate [RHEA:20956]
